Organism: Zea mays
Source: MapMan bin assignment (MapMan store resource 537)

Subgroup 1 (20):
LOC100274290, LOC100191433, Zm00001d023356, LOC100280417, LOC100194277, LOC103651184, LOC100285947, LOC103626931, LOC100382507, Zm00001d047899, LOC100216854, LOC100191505, LOC100281770, LOC100193109, LOC100279236, Zm00001d037119, Zm00001d012691, LOC100191669, Zm00001d049679, LOC103633172

Subgroup 2 (2):
- LOC100273928 (uncharacterized LOC100273928)
- LOC103639174 (guanine nucleotide exchange factor SPIKE 1)

Subgroup 3 (3):
LOC100286185, LOC100192518, LOC100284752

MapMan bin: Multi-process regulation > ROP-GTPase regulatory system > RopGEF guanine nucleotide exchange factor activities
Identifier: 27.5.3
Parent bin: Multi-process regulation > ROP-GTPase regulatory system
Child terms with annotated genes: Multi-process regulation > ROP-GTPase regulatory system > RopGEF guanine nucleotide exchange factor activities > exchange factor (PRONE) (20); Multi-process regulation > ROP-GTPase regulatory system > RopGEF guanine nucleotide exchange factor activities > exchange factor (SPIKE) (2); Multi-process regulation > ROP-GTPase regulatory system > RopGEF guanine nucleotide exchange factor activities > exchange factor (SWAP70) (3)
